A KEGG organism pathway
Organism: Nitratidesulfovibrio liaohensis (Prokaryotes > Bacteria > Thermodesulfobacteriota > Nitratidesulfovibrio)
Projected from a reference pathway through KEGG orthologs, so not all of it need apply to this organism.
Only part of this genome's gene assignments is listed here.

Genes
* pnp (KPS_002922): polyribonucleotide nucleotidyltransferase [K00962; EC 2.7.7.8]
* ruvC (KPS_003659): crossover junction endodeoxyribonuclease RuvC [K01159; EC 3.1.21.10]
* dnaB (KPS_001633): replicative DNA helicase [K02314; EC 5.6.2.3]
* dnaG (KPS_000615): DNA primase [K02316; EC 2.7.7.101]
* dnaE (KPS_000152): DNA polymerase III subunit alpha [K02337; EC 2.7.7.7]
* KPS_002320: DNA polymerase III subunit beta [K02338; EC 2.7.7.7]
* KPS_003542: DNA polymerase III subunit delta [K02340; EC 2.7.7.7]
* KPS_002181: DNA polymerase III subunit delta' [K02341; EC 2.7.7.7]
* KPS_000419: DNA polymerase III subunit epsilon [K02342; EC 2.7.7.7]
* dnaX (KPS_002635): DNA polymerase III subunit gamma/tau [K02343; EC 2.7.7.7]
* KPS_003633: DNA topoisomerase III [K03169; EC 5.6.2.1]
* KPS_002683: DNA repair protein SbcD/Mre11 [K03547]
* ruvB (KPS_003662): holliday junction DNA helicase RuvB [K03551; EC 5.6.2.4]
* recA (KPS_001069): recombination protein RecA [K03553]
* KPS_001685: exodeoxyribonuclease V alpha subunit [K03581; EC 3.1.11.5]
* KPS_001120: DNA repair protein RecN (Recombination protein N) [K03631]
* KPS_002211: ATP-dependent DNA helicase UvrD/PcrA/SRS2 [K03657; EC 5.6.2.4]
* priA (KPS_000079): primosomal protein N' (replication factor Y) (superfamily II helicase) [K04066; EC 5.6.2.4]
* recR (KPS_002637): recombination protein RecR [K06187]
* recJ (KPS_001403): single-stranded-DNA-specific exonuclease [K07462; EC 3.1.-.-]

The pathway described above: Homologous recombination - Nitratidesulfovibrio liaohensis
KEGG pathway clih03440
Class: Genetic Information Processing > Replication and repair

Homologous recombination (HR) is essential for the accurate repair of DNA double-strand breaks (DSBs), potentially lethal lesions. HR takes place in the late S-G2 phase of the cell cycle and involves the generation of a single-stranded region of DNA, followed by strand invasion, formation of a Holliday junction, DNA synthesis using the intact strand as a template, branch migration and resolution. It is investigated that RecA/Rad51 family proteins play a central role. The breast cancer susceptibility protein Brca2 and the RecQ helicase BLM (Bloom syndrome mutated) are tumor suppressors that maintain genome integrity, at least in part, through HR.
